Organism: Brachypodium distachyon
Source: PlantRegMap
Method: promoter motif matches that lie in conserved elements or pass the FunTFBS conservation filter

Targets with a functional binding site (FunTFBS) (5):
Bradi1g19300, Bradi4g06000, Bradi3g07860, Bradi3g34920, Bradi3g12450

Targets with a motif in a conserved element (16):
Bradi1g05761, Bradi1g25350, Bradi1g70810, Bradi1g73806, Bradi2g16305, Bradi2g44515, Bradi2g45950, Bradi2g52295, Bradi2g52380, Bradi2g54970, Bradi2g55490, Bradi3g04490, Bradi3g29130, Bradi4g08055, Bradi4g09567, Bradi4g25028

Regulon: Bradi2g62067 targets
